Mismatch repair - Limosilactobacillus reuteri SD2112
KEGG pathway lru03430
Organism: Limosilactobacillus reuteri SD2112 (Prokaryotes > Bacteria > Bacilli > Limosilactobacillus)
The steps and any description are KEGG's general ones. This genome's genes are matched to them by orthology.
Class: Genetic Information Processing > Replication and repair

DNA mismatch repair (MMR) is a highly conserved biological pathway that plays a key role in maintaining genomic stability. MMR corrects DNA mismatches generated during DNA replication, thereby preventing mutations from becoming permanent in dividing cells. MMR also suppresses homologous recombination and was recently shown to play a role in DNA damage signaling. Defects in MMR are associated with genome-wide instability, predisposition to certain types of cancer including HNPCC, resistance to certain chemotherapeutic agents, and abnormalities in meiosis and sterility in mammalian systems. The Escherichia coli MMR pathway has been extensively studied and is well characterized. In E. coli, the mismatch-activated MutS-MutL-ATP complex licenses MutH to incise the nearest unmethylated GATC sequence. UvrD and an exonuclease generate a gap. This gap is filled by pol III and DNA ligase. The GATC sites are then methylated by Dam. Several human MMR proteins have been identified based on their homology to E. coli MMR proteins. These include human homologs of MutS and MutL. Although E. coli MutS and MutL proteins are homodimers, human MutS and MutL homologs are heterodimers. The role of hemimethylated dGATC sites as a signal for strand discrimination is not conserved from E. coli to human. Human MMR is presumed to be nick-directed in vivo, and is thought to discriminate daughter and template strands using a strand-specific nick.

Genes:
mutS (HMPREF0538_21753): DNA mismatch repair protein MutS [K03555]
HMPREF0538_21767: MutS2 family protein [K07456]
mutL (HMPREF0538_21754): DNA mismatch repair domain protein [K03572]
pcrA (HMPREF0538_20552): ATP-dependent DNA helicase PcrA [K03657; EC 5.6.2.4]
HMPREF0538_20789: putative helicase IV [K03657; EC 5.6.2.4]
HMPREF0538_21377: hypothetical protein [K03657; EC 5.6.2.4]
xseA (HMPREF0538_20188): exodeoxyribonuclease VII, large subunit [K03601; EC 3.1.11.6]
xseB (HMPREF0538_20187): exodeoxyribonuclease VII, small subunit [K03602; EC 3.1.11.6]
recJ (HMPREF0538_21909): single-stranded-DNA-specific exonuclease RecJ [K07462; EC 3.1.-.-]
HMPREF0538_21159: single-strand binding family protein [K03111]
HMPREF0538_22073: single-strand binding family protein [K03111]
HMPREF0538_22004: putative DNA polymerase III, alpha subunit [K02337; EC 2.7.7.7]
polC (HMPREF0538_21947): DNA polymerase III, alpha subunit, Gram-positive type [K03763; EC 2.7.7.7]
dnaN (HMPREF0538_21153): DNA polymerase III, beta subunit [K02338; EC 2.7.7.7]
dnaX (HMPREF0538_21534): DNA polymerase III, subunit gamma and tau [K02343; EC 2.7.7.7]
holA (HMPREF0538_21893): DNA polymerase III, delta subunit [K02340; EC 2.7.7.7]
holB (HMPREF0538_21540): DNA polymerase III, delta' subunit [K02341; EC 2.7.7.7]
HMPREF0538_21622: exonuclease [K02342; EC 2.7.7.7]
ligA (HMPREF0538_20551): DNA ligase (NAD+) [K01972; EC 6.5.1.2]
